A KEGG organism pathway
Organism: Ursus americanus (American black bear) (Eukaryotes > Animals > Mammals > Carnivora)
Genes are placed on KEGG's reference pathway by orthology. The organism may not use every step.

[Genes]
SKP1 (123790350): S-phase kinase-associated protein 1 [K03094]
CSNK2B (123791006): casein kinase II subunit beta [K03115]
MAX (123800635): protein max isoform X1 [K04453]
EP300 (123780918): histone acetyltransferase p300 isoform X1 [K04498; EC 2.3.1.48]
CREBBP (123783593): CREB-binding protein isoform X1 [K04498; EC 2.3.1.48]
TFDP1 (123776752): transcription factor Dp-1 [K04683]
HDAC1 (123782225): histone deacetylase 1 isoform X1 [K06067; EC 3.5.1.98]
HDAC2 (123792970): histone deacetylase 2 [K06067; EC 3.5.1.98]
UBE2D1 (123782893): ubiquitin-conjugating enzyme E2 D1 isoform X1 [K06689; EC 2.3.2.23]
UBE2D3 (123788945): ubiquitin-conjugating enzyme E2 D3 isoform X1 [K06689; EC 2.3.2.23]
UBE2D2 (123790293): ubiquitin-conjugating enzyme E2 D2 isoform X1 [K06689; EC 2.3.2.23]
BAP1 (123798730): ubiquitin carboxyl-terminal hydrolase BAP1 isoform X1 [K08588; EC 3.4.19.12]
YY1 (123778160): transcriptional repressor protein YY1 [K09201]
E2F6 (123778549): transcription factor E2F6 [K09390]
FOXK2 (123777881): forkhead box protein K2 [K09404]
FOXK1 (123802486): LOW QUALITY PROTEIN: forkhead box protein K1 [K09404]
OGT (123786511): UDP-N-acetylglucosamine--peptide N-acetylglucosaminyltransferase 110 kDa subunit isoform X1 [K09667; EC 2.4.1.255]
KDM2A (123778525): lysine-specific demethylase 2A [K10276; EC 1.14.11.27]
KDM2B (123779338): lysine-specific demethylase 2B isoform X1 [K10276; EC 1.14.11.27]
RING1 (123790931): E3 ubiquitin-protein ligase RING1 [K10695; EC 2.3.2.27]
RNF2 (123801451): E3 ubiquitin-protein ligase RING2 [K10695; EC 2.3.2.27]
RBBP4 (123782197): histone-binding protein RBBP4 [K10752]
EZH2 (123788819): histone-lysine N-methyltransferase EZH2 isoform X1 [K11430; EC 2.1.1.356]
CBX2 (123803173): LOW QUALITY PROTEIN: chromobox protein homolog 2 [K11451]
CBX4 (123803082): E3 SUMO-protein ligase CBX4 isoform X1 [K11452; EC 2.3.2.-]
CBX6 (123780715): chromobox protein homolog 6 [K11453]
CBX7 (123780647): chromobox protein homolog 7 isoform X1 [K11454]
CBX8 (123803083): chromobox protein homolog 8 [K11455]
PHC1 (123781690): polyhomeotic-like protein 1 isoform X1 [K11456]
PHC2 (123782178): polyhomeotic-like protein 2 isoform X1 [K11457]
PHC3 (123786378): polyhomeotic-like protein 3 isoform X1 [K11458]
BMI1 (123785461): polycomb complex protein BMI-1 [K11459]
PCGF2 (123786543): polycomb group RING finger protein 2 isoform X1 [K11460]
SCMH1 (123793829): polycomb protein SCMH1 isoform X1 [K11461]
EED (123803830): polycomb protein EED isoform X1 [K11462]
SUZ12 (123776857): polycomb protein SUZ12 isoform X1 [K11463]
SCML1 (123779654): sex comb on midleg-like protein 1 isoform X1 [K11464]
SCML2 (123779657): LOW QUALITY PROTEIN: sex comb on midleg-like protein 2 [K11465]
PHF1 (123790916): PHD finger protein 1 isoform X1 [K11467]
YAF2 (123794842): YY1-associated factor 2 isoform X1 [K11468]
RYBP (123799144): RING1 and YY1-binding protein [K11469]
PCGF6 (123795922): polycomb group RING finger protein 6 [K11470]
ASXL3 (123776694): LOW QUALITY PROTEIN: putative Polycomb group protein ASXL3 [K11471]
ASXL1 (123798521): polycomb group protein ASXL1 isoform X1 [K11471]
ASXL2 (123799944): putative Polycomb group protein ASXL2 isoform X1 [K11471]
JARID2 (123801586): protein Jumonji isoform X1 [K11478]
AURKB (123792110): aurora kinase B isoform X1 [K11479; EC 2.7.11.1]
MTF2 (123795208): metal-response element-binding transcription factor 2 isoform X1 [K11485]
PHF19 (123788022): PHD finger protein 19 isoform X1 [K11486]
PCGF1 (123786083): polycomb group RING finger protein 1 isoform X1 [K11487]
PCGF3 (123777816): polycomb group RING finger protein 3 isoform X1 [K11488]
PCGF5 (123800362): polycomb group RING finger protein 5 isoform X1 [K11489]
CBX3 (123789154): chromobox protein homolog 3 [K11586]
RBBP7 (123779646): histone-binding protein RBBP7 isoform X1 [K11659]
DCAF7 (123802967): DDB1- and CUL4-associated factor 7 [K11805]
USP7 (123783212): ubiquitin carboxyl-terminal hydrolase 7 isoform X1 [K11838; EC 3.4.19.12]
USP16 (123784186): ubiquitin carboxyl-terminal hydrolase 16 isoform X1 [K11844; EC 3.4.19.12]
USP45 (123798534): ubiquitin carboxyl-terminal hydrolase 45 isoform X1 [K11844; EC 3.4.19.12]
TEX10 (123781048): pre-rRNA-processing protein IPI1 [K14827]
WDR5 (123775636): WD repeat-containing protein 5 isoform X1 [K14963]
WDR5B (123802202): WD repeat-containing protein 5B [K14963]
HCFC1 (123786235): host cell factor 1 [K14966]
EZH1 (123781811): histone-lysine N-methyltransferase EZH1 isoform X1 [K17451; EC 2.1.1.356]
AEBP2 (123781712): zinc finger protein AEBP2 [K17452]
AUTS2 (123784716): autism susceptibility gene 2 protein [K23214]
BCOR (123797223): LOW QUALITY PROTEIN: BCL-6 corepressor-like [K23215]
MBD5 (123782202): methyl-CpG-binding domain protein 5 isoform X1 [K23219]
MGA (123775704): MAX gene-associated protein isoform X1 [K23399]
BCORL1 (123789874): LOW QUALITY PROTEIN: BCL-6 corepressor-like protein 1 [K26199]
FBRS (123784651): probable fibrosin-1 isoform X1 [K26253]
FBRSL1 (123803895): fibrosin-1-like protein isoform X1 [K26254]
EPOP (123786540): elongin BC and Polycomb repressive complex 2-associated protein [K26259]
LCOR (123783972): ligand-dependent corepressor isoform X1 [K26260]
SFMBT1 (123798754): scm-like with four MBT domains protein 1 [K26269]
SFMBT2 (123802297): scm-like with four MBT domains protein 2 isoform X1 [K26269]
MBD6 (123787211): methyl-CpG-binding domain protein 6 isoform X1 [K26585]

Name of this pathway: Polycomb repressive complex - Ursus americanus (American black bear)
KEGG pathway uar03083
Class: Genetic Information Processing > Chromosome
